# Drap1
Organism: Rattus norvegicus (translated from human by orthology)
Identifier: A0JPP1
Protein name: Dr1-associated corepressor

Regulation collected from pathway and interaction resources:
Binding partners, no direction known: A6HSC2 [HPRD, SPIKE; PMID 12471260, 16713569]; A6JYZ6 [HPRD, SPIKE; PMID 16169070, 16713569]; A6JZ71 [HPRD, HuRI, IntAct, SPIKE; PMID 16189514, 31515488, 32296183, 16713569]; Arhgef10l [HPRD, SPIKE; PMID 16169070, 17145710]; Dr1 [BioGRID, HINT, HPRD, IntAct, Lit-BM-17, SPIKE; PMID 26771498, 8972183, 11461703, 29997244, 31467278, 33961781, 37398436, 8608938, 8670811, 18692475, 31515488, 32814053, 34819669, 15574413, 18838386, 16713569]; Fez1 [HPRD, Lit-BM-17; PMID 16484223]; Gtf2b [HuRI, IntAct; PMID 25416956, 32296183]; Lmo2 [HuRI, IntAct; PMID 21516116, 25416956]; Nfyb [HPRD, IntAct, SPIKE; PMID 16189514, 25416956, 16713569]; Pole3 [HINT, HPRD, HuRI, IntAct, SPIKE; PMID 33961781, 16189514, 25416956, 32296183, 16713569]; Pole3 [HINT, HPRD, HuRI, IntAct, SPIKE; PMID 33961781, 16189514, 25416956, 32296183, 16713569]; Sdcbp [HuRI, IntAct; PMID 27107012, 32296183]; Taf9 [HPRD, HuRI, IntAct, SPIKE; PMID 16189514, 16713569, 21516116, 25416956, 32296183]; Tbp [BioGRID, HINT, HPRD, Lit-BM-17, SPIKE; PMID 11461703, 18838386, 35271311, 15574413, 16713569]; Tk1 [HPRD, SPIKE; PMID 16169070, 16713569]; Ttf2 [HPRD, SPIKE; PMID 12927788, 16713569]; Zeb1 [HPRD, SPIKE; PMID 9418848, 16713569]